AGORA2 Lactobacillus ingluviei str Autruche 4: Phenylalanine metabolism
Organism: Lactobacillus ingluviei str Autruche 4
6 reactions and 6 genes.
Reactions are grouped by the subsystem they have in other AGORA2 strains.

- 2-Dehydro-3-deoxy-D-arabino-heptonate 7-phosphate => 3-Dehydroquinate + phosphate in the cytoplasm. 3-dehydroquinate synthase (EC 4.2.3.4), encoded by BN54_RS08420.
- 3-Dehydroquinate => 3-Dehydroshikimate + H2O in the cytoplasm. 3-dehydroquinate dehydratase, irreversible (EC 4.2.1.10), encoded by BN54_RS05285.
- 3-Dehydroshikimate + H+ + NADPH <=> NADP+ + Shikimate in the cytoplasm. shikimate dehydrogenase (EC 1.1.1.25), encoded by BN54_RS05280.
- ATP + Shikimate => ADP + H+ + Shikimate 5-phosphate in the cytoplasm. shikimate kinase (EC 2.7.1.71), encoded by BN54_RS05315.
- Phosphoenolpyruvate + Shikimate 5-phosphate <=> 5-O-(1-Carboxyvinyl)-3-phosphoshikimate + phosphate in the cytoplasm. 3-phosphoshikimate 1-carboxyvinyltransferase (EC 2.5.1.19), encoded by BN54_RS05305.
- 5-O-(1-Carboxyvinyl)-3-phosphoshikimate => chorismate + phosphate in the cytoplasm. chorismate synthase (EC 4.2.3.5), encoded by BN54_RS05295.